Organism: Arenibacter aquaticus. Proteins placed by automatic annotation (unreviewed entries).

Sub-pathway: L-glutamate 5-semialdehyde from L-glutamate
Step 1 of 2: glutamate 5-kinase (EC 2.7.2.11). Genes: proB (EHW67_00855, A0A3S0IQ92), proB (EHW67_04550, A0A430K5Z0)
  L-glutamate + ATP = L-glutamyl 5-phosphate + ADP [RHEA:14877]
Step 2 of 2: glutamate-5-semialdehyde dehydrogenase (EC 1.2.1.41). Genes: proA (EHW67_00850, A0A3S0CR56)
  L-glutamate 5-semialdehyde + phosphate + NADP(+) = L-glutamyl 5-phosphate + NADPH + H(+) [RHEA:19541]

Sub-pathway: L-proline from L-glutamate 5-semialdehyde
Step 1 of 1: pyrroline-5-carboxylate reductase (EC 1.5.1.2). Genes: proC (EHW67_00860, A0A3S0B0Z7), proC (EHW67_04560, A0A430K5Y0)
  L-proline + NADP(+) = (S)-1-pyrroline-5-carboxylate + NADPH + 2 H(+) [RHEA:14109]
  L-proline + NAD(+) = (S)-1-pyrroline-5-carboxylate + NADH + 2 H(+) [RHEA:14105]

Not placed at a step:
Other members. Genes: rocD (EHW67_12490, A0A3S0ADH1)

Pathway: L-proline biosynthesis (amino-acid biosynthesis) in Arenibacter aquaticus.
